Carbohydrate-active enzymes of one genome, by CAZy family (locus or protein name [GenBank protein]).
Glycoside Hydrolases (GH) in 5 proteins; GlycosylTransferases (GT) in 5 proteins; Polysaccharide Lyases (PL) in 3 proteins; Auxiliary Activitys (AA) in 1 proteins; Carbohydrate-Binding Modules (CBM) in 2 proteins

GH16
  PBCVNEJV1_275L (Ne-jv-1_275L) [AGE56246.1]
GH18
  PBCVNEJV1_328L (Ne-jv-1_328L) [AGE56262.1]
GH46
  PBCVNEJV1_218L (Ne-jv-1_218L) [AGE56228.1]
GHnc
  PBCVNEJV1_050L (Ne-jv-1_050L) [AGE56165.1]
GT2
  PBCVNEJV1_278R (Ne-jv-1_278R) [AGE56247.1]
  PBCVNEJV1_282R (Ne-jv-1_282R) [AGE56248.1]
  PBCVNEJV1_801R (Ne-jv-1_801R) [AGE56435.1]
  PBCVNEJV1_464L (Ne-jv-1_464L) [AGE56308.1]
GT114
  PBCVNEJV1_079L (Ne-jv-1_079L) [AGE56175.1]
PL14
  PBCVNEJV1_272L (Ne-jv-1_272L) [AGE56245.1]
  PBCVNEJV1_592L (Ne-jv-1_592L) [AGE56356.1]
  PBCVNEJV1_472L (Ne-jv-1_472L) [AGE56310.1]
AA15+CBM14
  PBCVNEJV1_734L (Ne-jv-1_734L) [AGE56408.1]
CBM2+GH18
  PBCVNEJV1_088R (Ne-jv-1_088R) [AGE56178.1]

This is Paramecium bursaria Chlorella virus NE-JV-1.